Phospholipid metabolism in Stercorarius parasiticus

Class: Lipid metabolism. Proteins placed by automatic annotation (unreviewed entries).

Member: phosphatidate phosphatase (EC 3.1.3.4); diacylglycerol diphosphate phosphatase (EC 3.6.1.75); 2-lysophosphatidate phosphatase (EC 3.1.3.106). Genes: Plpp1 (STEPAR_R04945, A0A7K9FWV9)
  a 1,2-diacyl-sn-glycero-3-phosphate + H2O = a 1,2-diacyl-sn-glycerol + phosphate [RHEA:27429]
  N-(octanoyl)-sphing-4-enine-1-phosphate + H2O = N-octanoylsphing-4-enine + phosphate [RHEA:62040]
  sphing-4-enine 1-phosphate + H2O = sphing-4-enine + phosphate [RHEA:27518]
  an N-acylsphing-4-enine 1-phosphate + H2O = an N-acylsphing-4-enine + phosphate [RHEA:33743]
  N-(9Z-octadecenoyl)-ethanolamine phosphate + H2O = N-(9Z-octadecenoyl) ethanolamine + phosphate [RHEA:62160]
  1,2-di-(9Z-octadecenoyl)-sn-glycero-3-phosphate + H2O = 1,2-di-(9Z-octadecenoyl)-sn-glycerol + phosphate [RHEA:43244]
  a monoacyl-sn-glycero-3-phosphate + H2O = a monoacylglycerol + phosphate [RHEA:46736]
  1,2-dihexadecanoyl-sn-glycero-3-phosphate + H2O = 1,2-dihexadecanoyl-sn-glycerol + phosphate [RHEA:43236]
  (9Z)-octadecenoyl-sn-glycero-3-phosphate + H2O = (9Z-octadecenoyl)-glycerol + phosphate [RHEA:50884]
  1-(9Z-octadecenoyl)-sn-glycero-3-phosphate + H2O = 1-(9Z-octadecenoyl)-sn-glycerol + phosphate [RHEA:39835]
  a 1,2-diacyl-sn-glycerol 3-diphosphate + H2O = a 1,2-diacyl-sn-glycero-3-phosphate + phosphate + H(+) [RHEA:27449]
  1-hexadecanoyl-2-(9Z-octadecenoyl)-sn-glycero-3-phosphate + H2O = 1-hexadecanoyl-2-(9Z-octadecenoyl)-sn-glycerol + phosphate [RHEA:41255]
  a 1-acyl-sn-glycero-3-phosphate + H2O = a 1-acyl-sn-glycerol + phosphate [RHEA:33155]
Other members. Genes: Lpcat1 (STEPAR_R07970, A0A7K9F8P2), Plpp5 (STEPAR_R10458, A0A7K9FR85), Plpp4 (STEPAR_R01999, A0A7K9FWR5)
